One subsystem of KBase model GCF_000328665.1, a genome-scale metabolic model of Methanomethylovorans hollandica DSM 15978: 3 reactions.
The model file names no subsystems; reactions are grouped by the subsystem or pathway that their identifiers have in BiGG, VMH, KEGG or MetaCyc, so a group may be only a fragment of its pathway.

1. glutamate racemase, EC 5.1.1.3
   L-Glutamate -> D-Glutamate  (cytosol)

2. UDP-N-acetylmuramoyl-L-alanine:D-glutamate ligase(ADP-forming), EC 6.3.2.9
   ATP + D-Glutamate + UDP-N-acetylmuramoyl-L-alanine -> ADP + Phosphate + H+ + UDP-N-acetylmuramoyl-L-alanyl-D-glutamate  (cytosol)

3. UDP-N-acetylmuramate:L-alanine ligase (ADP-forming), EC 6.3.2.8
   ATP + L-Alanine + UDP-MurNAc -> ADP + Phosphate + H+ + UDP-N-acetylmuramoyl-L-alanine  (cytosol)

Subsystem: D-Glutamine and D-glutamate metabolism